Regulon: LOC106343576 targets (part 2 of 4)
Species: Brassica oleracea
Database: PlantRegMap

Genes with the motif in their promoter, continued:
LOC106305299, LOC106305308, LOC106305310, LOC106305313, LOC106305314, LOC106305315, LOC106305328, LOC106305329, LOC106305349, LOC106305365, LOC106305384, LOC106305385, LOC106305388, LOC106305397, LOC106305407, LOC106305415, LOC106305424, LOC106305453, LOC106305470, LOC106305515, LOC106305535, LOC106305540, LOC106305547, LOC106305559, LOC106305575,
LOC106305597, LOC106305624, LOC106305626, LOC106305641, LOC106305643, LOC106305646, LOC106305668, LOC106305669, LOC106305670, LOC106305671, LOC106305695, LOC106305700, LOC106305706, LOC106305750, LOC106305762, LOC106305765, LOC106305766, LOC106305779, LOC106305790, LOC106305796, LOC106305798, LOC106305803, LOC106305864, LOC106305866, LOC106305874,
LOC106305877, LOC106305885, LOC106305887, LOC106305889, LOC106305893, LOC106305898, LOC106305901, LOC106305902, LOC106305912, LOC106305915, LOC106305918, LOC106305930, LOC106305960, LOC106305963, LOC106305971, LOC106305972, LOC106305979, LOC106306000, LOC106306013, LOC106306026, LOC106306027, LOC106306038, LOC106306039, LOC106306044, LOC106306064,
LOC106306069, LOC106306081, LOC106306084, LOC106306091, LOC106306096, LOC106306097, LOC106306098, LOC106306101, LOC106306105, LOC106306108, LOC106306114, LOC106306121, LOC106306127, LOC106306143, LOC106306149, LOC106306153, LOC106306170, LOC106306175, LOC106306181, LOC106306194, LOC106306206, LOC106306208, LOC106306213, LOC106306214, LOC106306215,
LOC106306216, LOC106306232, LOC106306236, LOC106306249, LOC106306253, LOC106306254, LOC106306279, LOC106306283, LOC106306288, LOC106306290, LOC106306310, LOC106306315, LOC106306321, LOC106306326, LOC106306339, LOC106306358, LOC106306364, LOC106306389, LOC106306425, LOC106306438, LOC106306439, LOC106306449, LOC106306453, LOC106306454, LOC106306455,
LOC106306458, LOC106306473, LOC106306484, LOC106306485, LOC106306510, LOC106306532, LOC106306533, LOC106306535, LOC106306546, LOC106306556, LOC106306571, LOC106306584, LOC106306585, LOC106306588, LOC106306590, LOC106306605, LOC106306608, LOC106306612, LOC106306626, LOC106306629, LOC106306632, LOC106306640, LOC106306658, LOC106306668, LOC106306673,
LOC106306675, LOC106306684, LOC106306697, LOC106306702, LOC106306703, LOC106306705, LOC106306720, LOC106306728, LOC106306730, LOC106306743, LOC106306748, LOC106306759, LOC106306780, LOC106306783, LOC106306785, LOC106306789, LOC106306793, LOC106306796, LOC106306799, LOC106306808, LOC106306831, LOC106306853, LOC106306854, LOC106306867, LOC106306870,
LOC106306876, LOC106306886, LOC106306888, LOC106306898, LOC106306904, LOC106306942, LOC106306947, LOC106306948, LOC106306951, LOC106306953, LOC106306955, LOC106306978, LOC106306993, LOC106307005, LOC106307016, LOC106307032, LOC106307042, LOC106307056, LOC106307062, LOC106307069, LOC106307078, LOC106307095, LOC106307096, LOC106307112, LOC106307118,
LOC106307123, LOC106307127, LOC106307129, LOC106307159, LOC106307165, LOC106307166, LOC106307177, LOC106307191, LOC106307211, LOC106307215, LOC106307218, LOC106307221, LOC106307222, LOC106307282, LOC106307294, LOC106307298, LOC106307302, LOC106307318, LOC106307335, LOC106307342, LOC106307343, LOC106307347, LOC106307384, LOC106307391, LOC106307410,
LOC106307418, LOC106307440, LOC106307446, LOC106307458, LOC106307463, LOC106307468, LOC106307480, LOC106307491, LOC106307499, LOC106307503, LOC106307505, LOC106307509, LOC106307523, LOC106307525, LOC106307540, LOC106307554, LOC106307557, LOC106307558, LOC106307565, LOC106307578, LOC106307579, LOC106307583, LOC106307591, LOC106307592, LOC106307599,
LOC106307610, LOC106307612, LOC106307616, LOC106307643, LOC106307653, LOC106307665, LOC106307671, LOC106307686, LOC106307688, LOC106307690, LOC106307696, LOC106307698, LOC106307714, LOC106307721, LOC106307723, LOC106307731, LOC106307732, LOC106307739, LOC106307740, LOC106307741, LOC106307750, LOC106307751, LOC106307756, LOC106307759, LOC106307783,
LOC106307788, LOC106307790, LOC106307810, LOC106307832, LOC106307865, LOC106307868, LOC106307873, LOC106307876, LOC106307879, LOC106307883, LOC106307898, LOC106307907, LOC106307913, LOC106307917, LOC106307928, LOC106307932, LOC106307935, LOC106307941, LOC106307945, LOC106307948, LOC106307950, LOC106307957, LOC106307971, LOC106307993, LOC106307995,
LOC106308011, LOC106308019, LOC106308020, LOC106308021, LOC106308025, LOC106308033, LOC106308041, LOC106308046, LOC106308055, LOC106308062, LOC106308077, LOC106308082, LOC106308083, LOC106308090, LOC106308091, LOC106308108, LOC106308110, LOC106308122, LOC106308123, LOC106308128, LOC106308130, LOC106308143, LOC106308148, LOC106308170, LOC106308176,
LOC106308232, LOC106308247, LOC106308256, LOC106308258, LOC106308267, LOC106308281, LOC106308313, LOC106308319, LOC106308320, LOC106308325, LOC106308337, LOC106308339, LOC106308346, LOC106308348, LOC106308349, LOC106308351, LOC106308389, LOC106308402, LOC106308414, LOC106308417, LOC106308420, LOC106308422, LOC106308423, LOC106308424, LOC106308425,
LOC106308427, LOC106308436, LOC106308445, LOC106308446, LOC106308469, LOC106308472, LOC106308487, LOC106308495, LOC106308510, LOC106308513, LOC106308517, LOC106308525, LOC106308527, LOC106308528, LOC106308533, LOC106308541, LOC106308548, LOC106308554, LOC106308572, LOC106308584, LOC106308595, LOC106308613, LOC106308618, LOC106308619, LOC106308634,
LOC106308640, LOC106308646, LOC106308647, LOC106308663, LOC106308671, LOC106308673, LOC106308674, LOC106308679, LOC106308688, LOC106308689, LOC106308691, LOC106308692, LOC106308694, LOC106308698, LOC106308701, LOC106308708, LOC106308709, LOC106308714, LOC106308720, LOC106308722, LOC106308726, LOC106308728, LOC106308733, LOC106308738, LOC106308742,
LOC106308748, LOC106308753, LOC106308755, LOC106308760, LOC106308766, LOC106308767, LOC106308777, LOC106308784, LOC106308807, LOC106308811, LOC106308819, LOC106308824, LOC106308851, LOC106308856, LOC106308861, LOC106308872, LOC106308873, LOC106308895, LOC106308903, LOC106308911, LOC106308929, LOC106308932, LOC106308937, LOC106308940, LOC106308988,
LOC106309000, LOC106309003, LOC106309004, LOC106309008, LOC106309012, LOC106309013, LOC106309014, LOC106309015, LOC106309016, LOC106309022, LOC106309039, LOC106309045, LOC106309046, LOC106309060, LOC106309071, LOC106309090, LOC106309106, LOC106309116, LOC106309119, LOC106309120, LOC106309130, LOC106309142, LOC106309158, LOC106309159, LOC106309170,
LOC106309187, LOC106309190, LOC106309195, LOC106309198, LOC106309208, LOC106309224, LOC106309237, LOC106309239, LOC106309253, LOC106309278, LOC106309284, LOC106309293, LOC106309307, LOC106309311, LOC106309312, LOC106309330, LOC106309348, LOC106309353, LOC106309363, LOC106309370, LOC106309377, LOC106309394, LOC106309404, LOC106309406, LOC106309416,
LOC106309433, LOC106309466, LOC106309477, LOC106309481, LOC106309487, LOC106309488, LOC106309491, LOC106309492, LOC106309495, LOC106309500, LOC106309506, LOC106309522, LOC106309531, LOC106309534, LOC106309544, LOC106309546, LOC106309559, LOC106309562, LOC106309570, LOC106309574, LOC106309584, LOC106309593, LOC106309595, LOC106309596, LOC106309612,
LOC106309614, LOC106309618, LOC106309627, LOC106309635, LOC106309639, LOC106309644, LOC106309655, LOC106309658, LOC106309659, LOC106309667, LOC106309669, LOC106309671, LOC106309674, LOC106309677, LOC106309680, LOC106309687, LOC106309692, LOC106309707, LOC106309713, LOC106309735, LOC106309740, LOC106309750, LOC106309751, LOC106309766, LOC106309767,
LOC106309778, LOC106309783, LOC106309786, LOC106309791, LOC106309792, LOC106309802, LOC106309808, LOC106309814, LOC106309816, LOC106309825, LOC106309848, LOC106309849, LOC106309852, LOC106309856, LOC106309879, LOC106309899, LOC106309905, LOC106309920, LOC106309936, LOC106309941, LOC106309955, LOC106309972, LOC106309982, LOC106309988, LOC106309992,
LOC106310003, LOC106310024, LOC106310046, LOC106310059, LOC106310062, LOC106310063, LOC106310066, LOC106310068, LOC106310071, LOC106310073, LOC106310074, LOC106310089, LOC106310091, LOC106310092, LOC106310100, LOC106310111, LOC106310121, LOC106310126, LOC106310129, LOC106310133, LOC106310143, LOC106310145, LOC106310148, LOC106310150, LOC106310153,
LOC106310168, LOC106310169, LOC106310185, LOC106310191, LOC106310224, LOC106310242, LOC106310245, LOC106310247, LOC106310278, LOC106310281, LOC106310327, LOC106310338, LOC106310343, LOC106310350, LOC106310376, LOC106310384, LOC106310410, LOC106310430, LOC106310438, LOC106310439, LOC106310471, LOC106310481, LOC106310493, LOC106310507, LOC106310509,
LOC106310514, LOC106310515, LOC106310523, LOC106310538, LOC106310555, LOC106310558, LOC106310566, LOC106310571, LOC106310573, LOC106310592, LOC106310595, LOC106310598, LOC106310610, LOC106310650, LOC106310652, LOC106310653, LOC106310673, LOC106310679, LOC106310698, LOC106310705, LOC106310744, LOC106310755, LOC106310762, LOC106310767, LOC106310782,
LOC106310790, LOC106310793, LOC106310794, LOC106310805, LOC106310815, LOC106310838, LOC106310850, LOC106310856, LOC106310869, LOC106310872, LOC106310875, LOC106310879, LOC106310914, LOC106310916, LOC106310917, LOC106310919, LOC106310925, LOC106310927, LOC106310930, LOC106310936, LOC106310939, LOC106310989, LOC106310994, LOC106311001, LOC106311006,
LOC106311017, LOC106311062, LOC106311076, LOC106311085, LOC106311126, LOC106311160, LOC106311163, LOC106311164, LOC106311172, LOC106311187, LOC106311197, LOC106311205, LOC106311209, LOC106311217, LOC106311234, LOC106311244, LOC106311250, LOC106311253, LOC106311260, LOC106311261, LOC106311262, LOC106311267, LOC106311280, LOC106311286, LOC106311305,
LOC106311318, LOC106311322, LOC106311342, LOC106311347, LOC106311351, LOC106311356, LOC106311364, LOC106311378, LOC106311388, LOC106311397, LOC106311403, LOC106311404, LOC106311405, LOC106311412, LOC106311430, LOC106311448, LOC106311454, LOC106311473, LOC106311481, LOC106311485, LOC106311496, LOC106311500, LOC106311508, LOC106311510, LOC106311514,
LOC106311518, LOC106311520, LOC106311545, LOC106311547, LOC106311559, LOC106311561, LOC106311565, LOC106311567, LOC106311573, LOC106311587, LOC106311589, LOC106311601, LOC106311613, LOC106311642, LOC106311654, LOC106311656, LOC106311688, LOC106311692, LOC106311696, LOC106311702, LOC106311715, LOC106311716, LOC106311721, LOC106311723, LOC106311724,
LOC106311730, LOC106311738, LOC106311740, LOC106311741, LOC106311743, LOC106311760, LOC106311769, LOC106311782, LOC106311783, LOC106311806, LOC106311809, LOC106311822, LOC106311826, LOC106311831, LOC106311840, LOC106311842, LOC106311844, LOC106311855, LOC106311868, LOC106311875, LOC106311884, LOC106311890, LOC106311913, LOC106311924, LOC106311926,
LOC106311932, LOC106311933, LOC106311936, LOC106311949, LOC106311965, LOC106311973, LOC106311974, LOC106311992, LOC106311993, LOC106311994, LOC106312010, LOC106312030, LOC106312034, LOC106312037, LOC106312047, LOC106312058, LOC106312068, LOC106312079, LOC106312083, LOC106312089, LOC106312095, LOC106312105, LOC106312110, LOC106312123, LOC106312129,
LOC106312130, LOC106312145, LOC106312151, LOC106312152, LOC106312153, LOC106312154, LOC106312155, LOC106312162, LOC106312165, LOC106312191, LOC106312200, LOC106312201, LOC106312203, LOC106312210, LOC106312219, LOC106312221, LOC106312228, LOC106312249, LOC106312251, LOC106312255, LOC106312256, LOC106312261, LOC106312262, LOC106312263, LOC106312275,
LOC106312278, LOC106312286, LOC106312289, LOC106312292, LOC106312300, LOC106312301, LOC106312308, LOC106312318, LOC106312323, LOC106312325, LOC106312332, LOC106312341, LOC106312367, LOC106312372, LOC106312374, LOC106312375, LOC106312377, LOC106312378, LOC106312389, LOC106312394, LOC106312413, LOC106312414, LOC106312423, LOC106312437, LOC106312441,
LOC106312453, LOC106312460, LOC106312463, LOC106312465, LOC106312474, LOC106312476, LOC106312480, LOC106312483, LOC106312506, LOC106312515, LOC106312534, LOC106312536, LOC106312539, LOC106312543, LOC106312576, LOC106312579, LOC106312581, LOC106312610, LOC106312625, LOC106312635, LOC106312637, LOC106312655, LOC106312656, LOC106312657, LOC106312659,
LOC106312666, LOC106312667, LOC106312694, LOC106312702, LOC106312705, LOC106312708, LOC106312719, LOC106312721, LOC106312722, LOC106312727, LOC106312745, LOC106312754, LOC106312760, LOC106312762, LOC106312769, LOC106312777, LOC106312782, LOC106312783, LOC106312790, LOC106312802, LOC106312804, LOC106312809, LOC106312817, LOC106312825, LOC106312835,
LOC106312860, LOC106312874, LOC106312876, LOC106312888, LOC106312891, LOC106312906, LOC106312923, LOC106312927, LOC106312931, LOC106312942, LOC106312947, LOC106312948, LOC106312950, LOC106312958, LOC106312959, LOC106312966, LOC106312971, LOC106312974, LOC106313008, LOC106313022, LOC106313049, LOC106313058, LOC106313064, LOC106313071, LOC106313083,
LOC106313114, LOC106313118, LOC106313120, LOC106313135, LOC106313140, LOC106313141, LOC106313146, LOC106313147, LOC106313156, LOC106313162, LOC106313168, LOC106313179, LOC106313193, LOC106313196, LOC106313198, LOC106313203, LOC106313218, LOC106313229, LOC106313251, LOC106313256, LOC106313257, LOC106313258, LOC106313265, LOC106313267, LOC106313278,
LOC106313293, LOC106313297, LOC106313298, LOC106313301, LOC106313307, LOC106313315, LOC106313321, LOC106313330, LOC106313339, LOC106313344, LOC106313350, LOC106313381, LOC106313385, LOC106313390, LOC106313392, LOC106313395, LOC106313397, LOC106313401, LOC106313403, LOC106313411, LOC106313415, LOC106313424, LOC106313426, LOC106313429, LOC106313450,
LOC106313456, LOC106313458, LOC106313466, LOC106313477, LOC106313481, LOC106313487, LOC106313505, LOC106313512, LOC106313518, LOC106313521, LOC106313537, LOC106313547, LOC106313551, LOC106313562, LOC106313564, LOC106313569, LOC106313575, LOC106313590, LOC106313597, LOC106313601, LOC106313609, LOC106313618, LOC106313620, LOC106313626, LOC106313630,
LOC106313648, LOC106313651, LOC106313653, LOC106313664, LOC106313669, LOC106313673, LOC106313675, LOC106313691, LOC106313706, LOC106313737, LOC106313738, LOC106313742, LOC106313746, LOC106313756, LOC106313798, LOC106313799, LOC106313805, LOC106313809, LOC106313842, LOC106313881, LOC106313887, LOC106313891, LOC106313902, LOC106313908, LOC106313916,
LOC106313933, LOC106313952, LOC106313960, LOC106313962, LOC106313963, LOC106313975, LOC106313983, LOC106314012, LOC106314015, LOC106314026, LOC106314034, LOC106314043, LOC106314052, LOC106314057, LOC106314070, LOC106314073, LOC106314074, LOC106314075, LOC106314076, LOC106314089, LOC106314091, LOC106314111, LOC106314130, LOC106314132, LOC106314136,
LOC106314139, LOC106314149, LOC106314155, LOC106314165, LOC106314168, LOC106314172, LOC106314179, LOC106314207, LOC106314208, LOC106314210, LOC106314217, LOC106314226, LOC106314255, LOC106314256, LOC106314273, LOC106314276, LOC106314281, LOC106314289, LOC106314295, LOC106314300, LOC106314338, LOC106314363, LOC106314375, LOC106314391, LOC106314410,
LOC106314411, LOC106314414, LOC106314422, LOC106314427, LOC106314429, LOC106314431, LOC106314434, LOC106314465, LOC106314484, LOC106314487, LOC106314520, LOC106314521, LOC106314529, LOC106314547, LOC106314550, LOC106314565, LOC106314570, LOC106314574, LOC106314588, LOC106314599, LOC106314602, LOC106314608, LOC106314611, LOC106314616, LOC106314620,
LOC106314621, LOC106314644, LOC106314645, LOC106314649, LOC106314652, LOC106314656, LOC106314672, LOC106314679, LOC106314691, LOC106314696, LOC106314708, LOC106314711, LOC106314752, LOC106314763, LOC106314764, LOC106314770, LOC106314779, LOC106314791, LOC106314814, LOC106314819, LOC106314835, LOC106314842, LOC106314843, LOC106314848, LOC106314853,
LOC106314857, LOC106314868, LOC106314875, LOC106314882, LOC106314883, LOC106314889, LOC106314917, LOC106314933, LOC106314934, LOC106314937, LOC106314967, LOC106314970, LOC106314986, LOC106314987, LOC106314993, LOC106314994, LOC106315008, LOC106315017, LOC106315019, LOC106315020, LOC106315029, LOC106315032, LOC106315045, LOC106315056, LOC106315068,
LOC106315077, LOC106315092, LOC106315115, LOC106315128, LOC106315133, LOC106315136, LOC106315143, LOC106315156, LOC106315163, LOC106315171, LOC106315173, LOC106315174, LOC106315177, LOC106315183, LOC106315194, LOC106315209, LOC106315211, LOC106315213, LOC106315220, LOC106315229, LOC106315238, LOC106315272, LOC106315273, LOC106315279, LOC106315284,
LOC106315298, LOC106315301, LOC106315302, LOC106315307, LOC106315310, LOC106315317, LOC106315318, LOC106315333, LOC106315335, LOC106315345, LOC106315351, LOC106315352, LOC106315373, LOC106315379, LOC106315382, LOC106315384, LOC106315398, LOC106315406, LOC106315455, LOC106315458, LOC106315475, LOC106315482, LOC106315501, LOC106315502, LOC106315507,
LOC106315537, LOC106315542, LOC106315547, LOC106315570, LOC106315571, LOC106315577, LOC106315585, LOC106315603, LOC106315608, LOC106315610, LOC106315613, LOC106315614, LOC106315615, LOC106315633, LOC106315644, LOC106315663, LOC106315668, LOC106315704, LOC106315709, LOC106315717, LOC106315720, LOC106315727, LOC106315729, LOC106315736, LOC106315748,
LOC106315756, LOC106315768, LOC106315769, LOC106315782, LOC106315786, LOC106315798, LOC106315803, LOC106315809, LOC106315810, LOC106315811, LOC106315812, LOC106315813, LOC106315818, LOC106315821, LOC106315826, LOC106315838, LOC106315843, LOC106315848, LOC106315869, LOC106315890, LOC106315897, LOC106315903, LOC106315918, LOC106315921, LOC106315924,
LOC106315926, LOC106315943, LOC106315944, LOC106315945, LOC106315946, LOC106315949, LOC106315963, LOC106315965, LOC106315968, LOC106315977, LOC106315989, LOC106316025, LOC106316030, LOC106316033, LOC106316052, LOC106316067, LOC106316069, LOC106316078, LOC106316092, LOC106316093, LOC106316094, LOC106316116, LOC106316120, LOC106316122, LOC106316124,
LOC106316148, LOC106316163, LOC106316182, LOC106316200, LOC106316205, LOC106316208, LOC106316221, LOC106316249, LOC106316254, LOC106316261, LOC106316272, LOC106316280, LOC106316302, LOC106316336, LOC106316350, LOC106316364, LOC106316374, LOC106316398, LOC106316400, LOC106316424, LOC106316427, LOC106316429, LOC106316432, LOC106316433, LOC106316446,
LOC106316452, LOC106316453, LOC106316459, LOC106316470, LOC106316487, LOC106316525, LOC106316530, LOC106316536, LOC106316564, LOC106316565, LOC106316571, LOC106316574, LOC106316588, LOC106316598, LOC106316630, LOC106316631, LOC106316636, LOC106316661, LOC106316671, LOC106316683, LOC106316701, LOC106316723, LOC106316741, LOC106316783, LOC106316808,
LOC106316810, LOC106316811, LOC106316815, LOC106316825, LOC106316830, LOC106316837, LOC106316876, LOC106316887, LOC106316894, LOC106316906, LOC106316929, LOC106316933, LOC106316966, LOC106316978, LOC106316999, LOC106317008, LOC106317017, LOC106317027, LOC106317054, LOC106317063, LOC106317067, LOC106317078, LOC106317097, LOC106317099, LOC106317121,
LOC106317125, LOC106317164, LOC106317183, LOC106317210, LOC106317213, LOC106317223, LOC106317237, LOC106317246, LOC106317248, LOC106317253, LOC106317259, LOC106317277, LOC106317288, LOC106317298, LOC106317311, LOC106317321, LOC106317324, LOC106317325, LOC106317340, LOC106317343, LOC106317358, LOC106317362, LOC106317371, LOC106317381, LOC106317394,
LOC106317408, LOC106317422, LOC106317433, LOC106317487, LOC106317498, LOC106317499, LOC106317520, LOC106317522, LOC106317556, LOC106317560, LOC106317561, LOC106317572, LOC106317575, LOC106317591, LOC106317602, LOC106317621, LOC106317626, LOC106317628, LOC106317632, LOC106317633, LOC106317636, LOC106317655, LOC106317656, LOC106317661, LOC106317671,
LOC106317716, LOC106317722, LOC106317731, LOC106317735, LOC106317742, LOC106317743, LOC106317750, LOC106317769, LOC106317773, LOC106317777, LOC106317793, LOC106317801, LOC106317809, LOC106317811, LOC106317817, LOC106317818, LOC106317828, LOC106317829, LOC106317836, LOC106317838, LOC106317849, LOC106317855, LOC106317870, LOC106317875, LOC106317881,
LOC106317885, LOC106317890, LOC106317895, LOC106317903, LOC106317907, LOC106317913, LOC106317916, LOC106317925, LOC106317926, LOC106317937, LOC106317973, LOC106317974, LOC106317977, LOC106317978, LOC106317990, LOC106318001, LOC106318003, LOC106318006, LOC106318017, LOC106318031, LOC106318035, LOC106318036, LOC106318045, LOC106318049, LOC106318050,
LOC106318062, LOC106318065, LOC106318072, LOC106318085, LOC106318089, LOC106318097, LOC106318099, LOC106318100, LOC106318108, LOC106318119, LOC106318124, LOC106318125, LOC106318133, LOC106318144, LOC106318146, LOC106318158, LOC106318162, LOC106318168, LOC106318170, LOC106318175, LOC106318189, LOC106318194, LOC106318214, LOC106318215, LOC106318225,
LOC106318231, LOC106318232, LOC106318237, LOC106318239, LOC106318242, LOC106318245, LOC106318250, LOC106318264, LOC106318276, LOC106318279, LOC106318280, LOC106318284, LOC106318285, LOC106318290, LOC106318298, LOC106318300, LOC106318303, LOC106318308, LOC106318310, LOC106318313, LOC106318314, LOC106318319, LOC106318320, LOC106318329, LOC106318333,
LOC106318339, LOC106318349, LOC106318350, LOC106318361, LOC106318362, LOC106318371, LOC106318375, LOC106318393, LOC106318400, LOC106318410, LOC106318413, LOC106318418, LOC106318422, LOC106318439, LOC106318456, LOC106318459, LOC106318475, LOC106318477, LOC106318478, LOC106318479, LOC106318493, LOC106318516, LOC106318517, LOC106318520, LOC106318521,
LOC106318523, LOC106318525, LOC106318537, LOC106318539, LOC106318549, LOC106318550, LOC106318558, LOC106318559, LOC106318567, LOC106318575, LOC106318584, LOC106318592, LOC106318595, LOC106318596, LOC106318619, LOC106318620, LOC106318631, LOC106318636, LOC106318638, LOC106318643, LOC106318648, LOC106318650, LOC106318652, LOC106318653, LOC106318654
